# Cellular respiration > glycolysis > cytosolic glycolysis > glyceraldehyde 3-phosphate dehydrogenase activities

Organism: Aquilegia oxysepala
Source: MapMan bin assignment (PLAZA 5.0)

Cellular respiration > glycolysis > cytosolic glycolysis > glyceraldehyde 3-phosphate dehydrogenase activities > NAD-dependent glyceraldehyde 3-phosphate dehydrogenase (2):
Aqoxy3G01441, Aqoxy5G03533

Cellular respiration > glycolysis > cytosolic glycolysis > glyceraldehyde 3-phosphate dehydrogenase activities > NADP-dependent glyceraldehyde 3-phosphate dehydrogenase (2):
Aqoxy7G03449, Aqoxy7G03450

Identifier: 2.1.1.4
Parent bin: Cellular respiration > glycolysis > cytosolic glycolysis
Child terms with annotated genes: Cellular respiration > glycolysis > cytosolic glycolysis > glyceraldehyde 3-phosphate dehydrogenase activities > NAD-dependent glyceraldehyde 3-phosphate dehydrogenase (2); Cellular respiration > glycolysis > cytosolic glycolysis > glyceraldehyde 3-phosphate dehydrogenase activities > NADP-dependent glyceraldehyde 3-phosphate dehydrogenase (2)
